Organism: Cenchrus purpureus
Source: MapMan bin assignment (PLAZA 5.0)

Subunit alpha (2):
GWHGAORA026749, GWHGAORA055072

Subunit beta (2):
GWHGAORA033007 GWHGAORA041972

MapMan bin: Protein modification > glycosylation > N-linked glycosylation > complex N-glycan maturation > class-II glucosidase II heterodimer
Identifier: 18.1.1.6.2
Parent bin: Protein modification > glycosylation > N-linked glycosylation > complex N-glycan maturation
Child terms with annotated genes: Protein modification > glycosylation > N-linked glycosylation > complex N-glycan maturation > class-II glucosidase II heterodimer > subunit alpha (2); Protein modification > glycosylation > N-linked glycosylation > complex N-glycan maturation > class-II glucosidase II heterodimer > subunit beta (2)
